Valine, leucine and isoleucine degradation - Aerococcus sp. Group 1
KEGG pathway aur00280
Organism: Aerococcus sp. Group 1 (Prokaryotes > Bacteria > Bacilli > Aerococcus)
The steps and any description are KEGG's general ones. This genome's genes are matched to them by orthology.
Class: Metabolism > Amino acid metabolism

## Reactions
* L-Leucine <=> 4-Methyl-2-oxopentanoate. L-Leucine + 2-Oxoglutarate <=> 4-Methyl-2-oxopentanoate + L-Glutamate (R01090, EC 2.6.1.42). Catalysed by branched-chain amino acid aminotransferase: ilvE (HMPREF9243_0096).
* 4-Methyl-2-oxopentanoate + Thiamin diphosphate => 3-Methyl-1-hydroxybutyl-ThPP. 4-Methyl-2-oxopentanoate + Thiamin diphosphate <=> 3-Methyl-1-hydroxybutyl-ThPP + CO2 (R07601, EC 1.2.4.4). Catalysed by 2-oxoisovalerate dehydrogenase E1 component subunit alpha: HMPREF9243_2050; 2-oxoisovalerate dehydrogenase E1 component subunit beta: HMPREF9243_2051.
* 3-Methyl-1-hydroxybutyl-ThPP + Enzyme N6-(lipoyl)lysine <=> [Dihydrolipoyllysine-residue (2-methylpropanoyl)transferase] S-(3-methylbutanoyl)dihydrolipoyllysine + Thiamin diphosphate (R07602, EC 1.2.4.4). Catalysed by 2-oxoisovalerate dehydrogenase E1 component subunit alpha: HMPREF9243_2050; 2-oxoisovalerate dehydrogenase E1 component subunit beta: HMPREF9243_2051.
* [Dihydrolipoyllysine-residue (2-methylpropanoyl)transferase] S-(3-methylbutanoyl)dihydrolipoyllysine => 3-Methylbutanoyl-CoA + Enzyme N6-(dihydrolipoyl)lysine. 3-Methylbutanoyl-CoA + Enzyme N6-(dihydrolipoyl)lysine <=> CoA + [Dihydrolipoyllysine-residue (2-methylpropanoyl)transferase] S-(3-methylbutanoyl)dihydrolipoyllysine (R04097, EC 2.3.1.168). Catalysed by 2-oxoisovalerate dehydrogenase E2 component (dihydrolipoyl transacylase): HMPREF9243_2052.
* Enzyme N6-(dihydrolipoyl)lysine => Enzyme N6-(lipoyl)lysine. Enzyme N6-(dihydrolipoyl)lysine + NAD+ <=> Enzyme N6-(lipoyl)lysine + NADH + H+ (R07618, EC 1.8.1.4). Catalysed by dihydrolipoyl dehydrogenase: lpdA (HMPREF9243_1600), HMPREF9243_1528.
* 3-Methyl-2-oxobutanoic acid + Thiamin diphosphate => 2-Methyl-1-hydroxypropyl-ThPP. 3-Methyl-2-oxobutanoic acid + Thiamin diphosphate <=> 2-Methyl-1-hydroxypropyl-ThPP + CO2 (R07599, EC 1.2.4.4). Catalysed by 2-oxoisovalerate dehydrogenase E1 component subunit alpha: HMPREF9243_2050; 2-oxoisovalerate dehydrogenase E1 component subunit beta: HMPREF9243_2051.
* 2-Methyl-1-hydroxypropyl-ThPP + Enzyme N6-(lipoyl)lysine <=> [Dihydrolipoyllysine-residue (2-methylpropanoyl)transferase] S-(2-methylpropanoyl)dihydrolipoyllysine + Thiamin diphosphate (R07600, EC 1.2.4.4). Catalysed by 2-oxoisovalerate dehydrogenase E1 component subunit alpha: HMPREF9243_2050; 2-oxoisovalerate dehydrogenase E1 component subunit beta: HMPREF9243_2051.
* (S)-3-Methyl-2-oxopentanoic acid + Thiamin diphosphate => 2-Methyl-1-hydroxybutyl-ThPP. (S)-3-Methyl-2-oxopentanoic acid + Thiamin diphosphate <=> 2-Methyl-1-hydroxybutyl-ThPP + CO2 (R07603, EC 1.2.4.4). Catalysed by 2-oxoisovalerate dehydrogenase E1 component subunit alpha: HMPREF9243_2050; 2-oxoisovalerate dehydrogenase E1 component subunit beta: HMPREF9243_2051.
* Enzyme N6-(lipoyl)lysine + 2-Methyl-1-hydroxybutyl-ThPP => [Dihydrolipoyllysine-residue (2-methylpropanoyl)transferase] S-(2-methylbutanoyl)dihydrolipoyllysine + Thiamin diphosphate. 2-Methyl-1-hydroxybutyl-ThPP + Enzyme N6-(lipoyl)lysine <=> [Dihydrolipoyllysine-residue (2-methylpropanoyl)transferase] S-(2-methylbutanoyl)dihydrolipoyllysine + Thiamin diphosphate (R07604, EC 1.2.4.4). Catalysed by 2-oxoisovalerate dehydrogenase E1 component subunit alpha: HMPREF9243_2050; 2-oxoisovalerate dehydrogenase E1 component subunit beta: HMPREF9243_2051.
* [Dihydrolipoyllysine-residue (2-methylpropanoyl)transferase] S-(2-methylbutanoyl)dihydrolipoyllysine => (S)-2-Methylbutanoyl-CoA + Enzyme N6-(dihydrolipoyl)lysine. (S)-2-Methylbutanoyl-CoA + Enzyme N6-(dihydrolipoyl)lysine <=> CoA + [Dihydrolipoyllysine-residue (2-methylpropanoyl)transferase] S-(2-methylbutanoyl)dihydrolipoyllysine (R03174, EC 2.3.1.168). Catalysed by 2-oxoisovalerate dehydrogenase E2 component (dihydrolipoyl transacylase): HMPREF9243_2052.
* Acetyl-CoA <=> Acetoacetyl-CoA. 2 Acetyl-CoA <=> CoA + Acetoacetyl-CoA (R00238, EC 2.3.1.9). Catalysed by acetyl-CoA C-acetyltransferase: HMPREF9243_1160.
* Acetyl-CoA + Acetoacetyl-CoA => (S)-3-Hydroxy-3-methylglutaryl-CoA. (S)-3-Hydroxy-3-methylglutaryl-CoA + CoA <=> Acetyl-CoA + H2O + Acetoacetyl-CoA (R01978, EC 2.3.3.10). Catalysed by hydroxymethylglutaryl-CoA synthase: HMPREF9243_1618.
* [Dihydrolipoyllysine-residue (2-methylpropanoyl)transferase] S-(2-methylpropanoyl)dihydrolipoyllysine => 2-Methylpropanoyl-CoA + Enzyme N6-(dihydrolipoyl)lysine. 2-Methylpropanoyl-CoA + Enzyme N6-(dihydrolipoyl)lysine <=> CoA + [Dihydrolipoyllysine-residue (2-methylpropanoyl)transferase] S-(2-methylpropanoyl)dihydrolipoyllysine (R02662, EC 2.3.1.168). Catalysed by 2-oxoisovalerate dehydrogenase E2 component (dihydrolipoyl transacylase): HMPREF9243_2052.
* (S)-3-Hydroxyisobutyrate <=> (S)-Methylmalonate semialdehyde. (S)-3-Hydroxyisobutyrate + NAD+ <=> (S)-Methylmalonate semialdehyde + NADH + H+ (R05066, EC 1.1.1.31). Catalysed by 3-hydroxyisobutyrate dehydrogenase: HMPREF9243_0924.
* (S)-Methylmalonate semialdehyde => Methylmalonate. (S)-Methylmalonate semialdehyde + NAD+ + H2O <=> Methylmalonate + NADH + H+ (R03869, EC 1.2.1.3). Catalysed by aldehyde dehydrogenase (NAD+): HMPREF9243_1816, HMPREF9243_1132.
* L-Valine <=> 3-Methyl-2-oxobutanoic acid. L-Valine + 2-Oxoglutarate <=> 3-Methyl-2-oxobutanoic acid + L-Glutamate (R01214, EC 2.6.1.42). Catalysed by branched-chain amino acid aminotransferase: ilvE.
* L-Isoleucine <=> (S)-3-Methyl-2-oxopentanoic acid. L-Isoleucine + 2-Oxoglutarate <=> (S)-3-Methyl-2-oxopentanoic acid + L-Glutamate (R02199, EC 2.6.1.42). Catalysed by branched-chain amino acid aminotransferase: ilvE.

## Compounds on the reference map, across all species
Acetyl-CoA; Thiamin diphosphate; Succinyl-CoA; Propanoyl-CoA; L-Leucine; 3-Methyl-2-oxobutanoic acid; Acetoacetate; L-Valine; 4-Methyl-2-oxopentanoate; Acetoacetyl-CoA; 2-Methyl-3-oxopropanoate; (S)-3-Hydroxy-3-methylglutaryl-CoA; L-Isoleucine; 2-Methylpropanoyl-CoA; (S)-3-Methyl-2-oxopentanoic acid; (S)-Methylmalonyl-CoA; (R)-3-Amino-2-methylpropanoate; (R)-Methylmalonyl-CoA; Methylmalonate; 3-Methylbutanoyl-CoA; 3-Methylcrotonyl-CoA; 3-Methylglutaconyl-CoA; L-3-Aminoisobutanoate; 2-Methylacetoacetyl-CoA; 2-Methylbut-2-enoyl-CoA; 2-Methylprop-2-enoyl-CoA; (2S,3S)-3-Hydroxy-2-methylbutanoyl-CoA; Branched chain fatty acid; 3-Hydroxyisovaleryl-CoA; (S)-3-Hydroxyisobutyryl-CoA; (S)-3-Hydroxyisobutyrate; (S)-Methylmalonate semialdehyde; Enzyme N6-(lipoyl)lysine; Enzyme N6-(dihydrolipoyl)lysine; 3-Methyl-1-hydroxybutyl-ThPP; [Dihydrolipoyllysine-residue (2-methylpropanoyl)transferase] S-(3-methylbutanoyl)dihydrolipoyllysine; 2-Methyl-1-hydroxypropyl-ThPP; [Dihydrolipoyllysine-residue (2-methylpropanoyl)transferase] S-(2-methylpropanoyl)dihydrolipoyllysine; 2-Methyl-1-hydroxybutyl-ThPP; [Dihydrolipoyllysine-residue (2-methylpropanoyl)transferase] S-(2-methylbutanoyl)dihydrolipoyllysine; (S)-2-Methylbutanoyl-CoA; 3-Hydroxyisovalerate

## Related pathways
* Citrate cycle (TCA cycle); Pyrimidine metabolism; Valine, leucine and isoleucine biosynthesis; Propanoate metabolism; Terpenoid backbone biosynthesis
